# Vesicle trafficking > post-Golgi trafficking > target membrane fusion > membrane fusion complexes > Qc-type SNARE components

Organism: Amborella trichopoda
Source: MapMan bin assignment (PLAZA 5.0)

Vesicle trafficking > post-Golgi trafficking > target membrane fusion > membrane fusion complexes > Qc-type SNARE components > SYP5-group component (1):
ATR1149G132

Vesicle trafficking > post-Golgi trafficking > target membrane fusion > membrane fusion complexes > Qc-type SNARE components > SYP6-group component (1):
ATR0681G197

Vesicle trafficking > post-Golgi trafficking > target membrane fusion > membrane fusion complexes > Qc-type SNARE components > SYP7-group component (2):
- ATR0709G033
- ATR0584G105

Vesicle trafficking > post-Golgi trafficking > target membrane fusion > membrane fusion complexes > Qc-type SNARE components > Bs14-group component (2):
ATR0763G011, ATR0789G106

Vesicle trafficking > post-Golgi trafficking > target membrane fusion > membrane fusion complexes > Qc-type SNARE components > SFT12-group component (1):
ATR0736G080

Identifier: 22.3.5.1.4
Parent bin: Vesicle trafficking > post-Golgi trafficking > target membrane fusion > membrane fusion complexes
Child terms with annotated genes: Vesicle trafficking > post-Golgi trafficking > target membrane fusion > membrane fusion complexes > Qc-type SNARE components > SYP5-group component (1); Vesicle trafficking > post-Golgi trafficking > target membrane fusion > membrane fusion complexes > Qc-type SNARE components > SYP6-group component (1); Vesicle trafficking > post-Golgi trafficking > target membrane fusion > membrane fusion complexes > Qc-type SNARE components > SYP7-group component (2); Vesicle trafficking > post-Golgi trafficking > target membrane fusion > membrane fusion complexes > Qc-type SNARE components > Bs14-group component (2); Vesicle trafficking > post-Golgi trafficking > target membrane fusion > membrane fusion complexes > Qc-type SNARE components > SFT12-group component (1)
